One subsystem of Gut microbiome atlas model msp_0813, a genome-scale metabolic model of unclassified Muribaculaceae (metagenomic species pangenome msp_0813): 6 reactions.
The model file names no subsystems; reactions are grouped by the subsystem or pathway that their identifiers have in BiGG, VMH, KEGG or MetaCyc, so a group may be only a fragment of its pathway.

1. N-Formylanthranilate amidohydrolase, EC 3.5.1.9
   H2O + Formylanthranilate ⇌ Formate + H+ + Anthranilate  (cytosol)

2. N-Formyl-L-kynurenine amidohydrolase, EC 3.5.1.9
   H2O + N-Formylkynurenine ⇌ Formate + H+ + L-Kynurenine  (cytosol)

3. Aryl-formylamine amidohydrolase, EC 3.5.1.9
   H2O + 5-Hydroxy-N-formylkynurenine ⇌ Formate + H+ + 5-Hydroxykynurenine  (cytosol)

4. L-Kynurenine:2-oxoglutarate aminotransferase, EC 2.6.1.7
   2-Oxoglutarate + L-Kynurenine ⇌ L-Glutamate + 4-(2-Aminophenyl)-2,4-dioxobutanoate  (cytosol)

5. 3-Hydroxy-L-kynurenine:2-oxoglutarate aminotransferase, EC 2.6.1.7
   2-Oxoglutarate + 3-Hydroxy-L-kynurenine ⇌ L-Glutamate + 4-(2-Amino-3-hydroxyphenyl)-2,4-dioxobutanoate  (cytosol)

6. 3-Indoleacetonitrile aminohydrolase, EC 3.5.5.1
   2 H2O + 3-Indoleacetonitrile ⇌ NH3 + Indoleacetate  (cytosol)

Subsystem: Tryptophan metabolism